melatonin degradation I in Pleurocladia lacustris
Subsystem of phaeogem Pleurocladia lacustris, a genome-scale metabolic model of Pleurocladia lacustris. It holds 3 reactions and 12 genes.

reaction | equation | compartment | EC | gene rule | PMID
melatonin 6-hydroxylase | melatonin + a reduced [NADPH-hemoprotein reductase] + dioxygen -> 6-hydroxymelatonin + an oxidized [NADPH-hemoprotein reductase] + H2O | cytosol | - | (P_lacustris_contig345_9210_1) or (P_lacustris_contig274_8112_1) | -
melatonin O-demethylase | melatonin + a reduced [NADPH-hemoprotein reductase] + dioxygen -> N-acetyl-serotonin + an oxidized [NADPH-hemoprotein reductase] + formaldehyde + H2O | cytosol | - | (P_lacustris_contig345_9210_1) or (P_lacustris_contig274_8112_1) | -
N-acetylserotonin UDP-glucuronosyltransferase | UDP-α-D-glucuronate + N-acetyl-serotonin -> N-acetyl-serotonin glucuronide + UDP + H+ | cytosol | - | (P_lacustris_contig84_14942_1) or (P_lacustris_contig798_14538_1) or (P_lacustris_contig520_11603_1) or (P_lacustris_contig76_14207_1) or (P_lacustris_contig36_9430_1 and P_lacustris_contig1708_4467_1) or (P_lacustris_contig1397_2758_1) or (P_lacustris_contig1466_3186_1) or (P_lacustris_contig164_4094_1) or (P_lacustris_contig1515_3455_1) | -

Genes: P_lacustris_contig345_9210_1, P_lacustris_contig274_8112_1, P_lacustris_contig84_14942_1, P_lacustris_contig798_14538_1, P_lacustris_contig520_11603_1, P_lacustris_contig76_14207_1, P_lacustris_contig36_9430_1, P_lacustris_contig1708_4467_1, P_lacustris_contig1397_2758_1, P_lacustris_contig1466_3186_1, P_lacustris_contig164_4094_1, P_lacustris_contig1515_3455_1